Urea cycle in Variovorax gossypii

Class: Nitrogen metabolism. Proteins placed by automatic annotation (unreviewed entries).

Sub-pathway: L-ornithine and urea from L-arginine
Step 1 of 1: arginase (EC 3.5.3.1). Genes: rocF (EJP69_27715, A0A3S0J1Q6)
  L-arginine + H2O = urea + L-ornithine [RHEA:20569]
